Cell cycle organisation > mitosis and meiosis > sister chromatid separation > cohesin regulator complex
Elaeis guineensis, MapMan bin assignment (PLAZA 5.0)

Identifier: 13.3.4.1
Parent bin: Cell cycle organisation > mitosis and meiosis > sister chromatid separation
Child terms with annotated genes: Cell cycle organisation > mitosis and meiosis > sister chromatid separation > cohesin regulator complex > component SMC1/TTN8 (1); Cell cycle organisation > mitosis and meiosis > sister chromatid separation > cohesin regulator complex > component SMC3/TTN7 (2); Cell cycle organisation > mitosis and meiosis > sister chromatid separation > cohesin regulator complex > mitotic-specific Kleisin-type component SCC1 (4); Cell cycle organisation > mitosis and meiosis > sister chromatid separation > cohesin regulator complex > meiotic-specific Kleisin-type component SYN1 (1); Cell cycle organisation > mitosis and meiosis > sister chromatid separation > cohesin regulator complex > component SCC3 (1)

Cell cycle organisation > mitosis and meiosis > sister chromatid separation > cohesin regulator complex > component SMC1/TTN8 (1):
p5.00_sc00076_p0022

Cell cycle organisation > mitosis and meiosis > sister chromatid separation > cohesin regulator complex > component SMC3/TTN7 (2):
- p5.00_sc00018_p0261
- p5.00_sc00018_p0262

Cell cycle organisation > mitosis and meiosis > sister chromatid separation > cohesin regulator complex > mitotic-specific Kleisin-type component SCC1 (4):
p5.00_sc00060_p0059 p5.00_sc00264_p0002 p5.00_sc00006_p0048 p5.00_sc00276_p0014

Cell cycle organisation > mitosis and meiosis > sister chromatid separation > cohesin regulator complex > meiotic-specific Kleisin-type component SYN1 (1):
- p5.00_sc00007_p0008

Cell cycle organisation > mitosis and meiosis > sister chromatid separation > cohesin regulator complex > component SCC3 (1):
- p5.00_sc00173_p0035
